Bacterial cellulose biosynthesis in Legionella nautarum

Class: Glycan metabolism. Proteins placed by automatic annotation (unreviewed entries).

Other members. Genes: Lnau_1230 (A0A0W0WVJ0)
